Selenocysteinyl-tRNA(Sec) biosynthesis in Sphingosinicella soli

Class: Aminoacyl-tRNA biosynthesis. Proteins placed by automatic annotation (unreviewed entries).

Sub-pathway: L-seryl-tRNA(Sec) from L-serine and tRNA(Sec)
Step 1 of 1: serine--tRNA ligase (EC 6.1.1.11). Genes: serS (GGQ98_002977, A0A7W7B3I3)
  tRNA(Ser) + L-serine + ATP = L-seryl-tRNA(Ser) + AMP + diphosphate + H(+) [RHEA:12292]
  tRNA(Sec) + L-serine + ATP = L-seryl-tRNA(Sec) + AMP + diphosphate + H(+) [RHEA:42580]
